Biosynthesis of unsaturated fatty acids - Podospora anserina
KEGG pathway pan01040
Organism: Podospora anserina (Eukaryotes > Fungi > Ascomycetes > Sordariomycetes)
Projected from a reference pathway through KEGG orthologs, so not all of it need apply to this organism.
Class: Metabolism > Lipid metabolism

## Reactions
(6Z,9Z,12Z,15Z,18Z,21Z)-3-Oxotetracosahexaenoyl-CoA => (4Z,7Z,10Z,13Z,16Z,19Z)-Docosahexaenoyl-CoA. (4Z,7Z,10Z,13Z,16Z,19Z)-Docosahexaenoyl-CoA + Acetyl-CoA <=> CoA + (6Z,9Z,12Z,15Z,18Z,21Z)-3-Oxotetracosahexaenoyl-CoA (R07937, EC 2.3.1.16, 2.3.1.176). Catalysed by acetyl-CoA acyltransferase 1: PODANSg323, PODANSg2826, PODANSg2917; sterol carrier protein 2: PODANSg6465.
(6Z,9Z,12Z,15Z,18Z)-3-Oxotetracosapentaenoyl-CoA => (4Z,7Z,10Z,13Z,16Z)-Docosapentaenoyl-CoA. (4Z,7Z,10Z,13Z,16Z)-Docosapentaenoyl-CoA + Acetyl-CoA <=> CoA + (6Z,9Z,12Z,15Z,18Z)-3-Oxotetracosapentaenoyl-CoA (R07953, EC 2.3.1.16, 2.3.1.176). Catalysed by acetyl-CoA acyltransferase 1: PODANSg323, PODANSg2826, PODANSg2917; sterol carrier protein 2: PODANSg6465.
Palmitoyl-CoA => 3-Oxostearoyl-CoA + CO2 + CoA. Malonyl-CoA + Palmitoyl-CoA <=> 3-Oxostearoyl-CoA + CoA + CO2 (R07758, EC 2.3.1.199). Catalysed by fatty acid elongase 3: PODANSg9011.
3-Oxostearoyl-CoA + NADPH + H+ => NADP+ + 3-Hydroxyoctadecanoyl-CoA. 3-Oxostearoyl-CoA + NADPH + H+ <=> 3-Hydroxyoctadecanoyl-CoA + NADP+ (R07759, EC 1.1.1.330). Catalysed by 17beta-estradiol 17-dehydrogenase / very-long-chain 3-oxoacyl-CoA reductase: PODANSg1189, PODANSg3507, PODANSg7603.
3-Hydroxyoctadecanoyl-CoA => (2E)-Octadecenoyl-CoA. 3-Hydroxyoctadecanoyl-CoA <=> (2E)-Octadecenoyl-CoA + H2O (R07760, EC 4.2.1.134). Catalysed by very-long-chain (3R)-3-hydroxyacyl-CoA dehydratase: PODANSg5141.
NADPH + H+ + (2E)-Octadecenoyl-CoA => Stearoyl-CoA. (2E)-Octadecenoyl-CoA + NADPH + H+ <=> Stearoyl-CoA + NADP+ (R07761, EC 1.3.1.93). Catalysed by very-long-chain enoyl-CoA reductase: PODANSg6420.
Stearoyl-CoA => Oleoyl-CoA. Stearoyl-CoA + 2 Ferrocytochrome b5 + Oxygen + 2 H+ <=> Oleoyl-CoA + 2 Ferricytochrome b5 + 2 H2O (R02222, EC 1.14.19.1). Catalysed by stearoyl-CoA desaturase (Delta-9 desaturase): PODANSg6239, PODANSg6683.
Links Linoleoyl-CoA and (9Z,12Z,15Z)-Octadecatrienoyl-CoA. Linoleoyl-CoA + 2 Ferrocytochrome b5 + Oxygen + 2 H+ <=> (9Z,12Z,15Z)-Octadecatrienoyl-CoA + 2 Ferricytochrome b5 + 2 H2O (R12205, EC 1.14.19.-). Catalysed by bifunctional Delta-12/omega-3 fatty acid desaturase: PODANSg2430.
Palmitoyl-CoA => Palmitoleoyl-CoA. Palmitoyl-CoA + 2 Ferrocytochrome b5 + Oxygen + 2 H+ <=> Palmitoleoyl-CoA + 2 Ferricytochrome b5 + 2 H2O (R12173, EC 1.14.19.1). Catalysed by stearoyl-CoA desaturase (Delta-9 desaturase): PODANSg6239, PODANSg6683.

## Modules complete in this genome
Fatty acid elongation in endoplasmic reticulum (M00415)
